Cell wall organisation > hemicellulose > heteromannan > biosynthesis > galactoglucomannan galactosyltransferase (MUCI10)
Quercus lobata, MapMan bin assignment (PLAZA 5.0)

Identifier: 21.2.3.1.3
Parent bin: Cell wall organisation > hemicellulose > heteromannan > biosynthesis

Genes assigned to this bin (3):
- QL06p039418
- QL06p039397
- LOC115984019 (galactomannan galactosyltransferase 1-like)
